Organism: Mus musculus (translated from human by orthology)
Modification: phosphorylation
Evidence: text mining, prediction, high-throughput screens or automatic expansion of pathway diagrams; not curated as such by hand; the effect may be indirect

Proteins and sites reported downstream:
- Foxo3: Ser293 [REACH; PMID 25202904]

Upstream protein: Hadhb
Protein name: Trifunctional enzyme subunit beta, mitochondrial